Organism: Paraplanobispora siamensis. Proteins placed by automatic annotation (unreviewed entries).

Sub-pathway: pyridoxal 5'-phosphate from pyridoxine 5'-phosphate
Step 1 of 1: pyridoxal 5'-phosphate synthase (EC 1.4.3.5). Genes: pdxH (Psi01_19380, A0A8J3WJ61)
  pyridoxine 5'-phosphate + O2 = pyridoxal 5'-phosphate + H2O2 [RHEA:15149]
  pyridoxamine 5'-phosphate + O2 + H2O = pyridoxal 5'-phosphate + H2O2 + NH4(+) [RHEA:15817]

Pathway: pyridoxal 5'-phosphate salvage (cofactor metabolism) in Paraplanobispora siamensis.
